L-valine biosynthesis in Cellvibrio japonicus Ueda107

Class: Amino-acid biosynthesis. Proteins placed by automatic annotation (unreviewed entries).

Sub-pathway: L-valine from pyruvate
Step 1 of 4: acetolactate synthase (EC 2.2.1.6). Genes: ilvB (CJA_0664, B3PJQ6), ilvN (CJA_0665, B3PJQ7)
  2 pyruvate + H(+) = (2S)-2-acetolactate + CO2 [RHEA:25249]
Step 4 of 4: branched-chain-amino-acid transaminase (EC 2.6.1.42). Genes: ilvE (CJA_0501, B3PIZ0)
  L-leucine + 2-oxoglutarate = 4-methyl-2-oxopentanoate + L-glutamate [RHEA:18321]
  L-valine + 2-oxoglutarate = 3-methyl-2-oxobutanoate + L-glutamate [RHEA:24813]
  L-isoleucine + 2-oxoglutarate = (S)-3-methyl-2-oxopentanoate + L-glutamate [RHEA:24801]
